Carbohydrate-active enzymes of one genome, by CAZy family (locus or protein name [GenBank protein]).
Glycoside Hydrolases (GH) in 8 proteins; GlycosylTransferases (GT) in 28 proteins; Carbohydrate Esterases (CE) in 2 proteins; Auxiliary Activitys (AA) in 2 proteins; Carbohydrate-Binding Modules (CBM) in 3 proteins

GH3 (1): FNO75_0922 [QEN24993.1]
GH23 (1): FNO75_0483 (Slt2) [QEN24628.1]
GH73 (1): FNO75_1323 [QEN25298.1]
GH77 (1): FNO75_0510 [QEN24646.1]
GH102 (1): FNO75_1342 (MltA) [QEN25315.1]
GHnc (1): FNO75_1022 [QEN25062.1]
GT2 (13): FNO75_1491 [QEN25440.1]; FNO75_1480 [QEN25429.1]; FNO75_1487 [QEN25436.1]; FNO75_1502 [QEN25451.1]; FNO75_1477 [QEN25426.1]; FNO75_1461 (GtrB) [QEN25413.1]; FNO75_0546 (fragment) [QEN24672.1]; FNO75_1660 [QEN25578.1]; FNO75_1484 [QEN25433.1]; FNO75_0287 [QEN24472.1]; FNO75_1254 (WbyL) [QEN25241.1]; FNO75_1492 [QEN25441.1]; FNO75_1481 [QEN25430.1]
GT4 (6): FNO75_1313 (LpcC) [QEN25290.1]; FNO75_1268 [QEN25253.1]; FNO75_1251 (fragment) [QEN25238.1]; FNO75_1478 [QEN25427.1]; FNO75_1252 (fragment) [QEN25239.1]; FNO75_1479 [QEN25428.1]
GT5 (1): FNO75_0508 (GlgA) [QEN24644.1]
GT19 (1): FNO75_1576 (LpxB) [QEN25514.1]
GT28 (1): FNO75_1238 (MurG) [QEN25225.1]
GT30 (1): FNO75_1564 [QEN25503.1]
GT32 (1): FNO75_0110 [QEN24314.1]
GT35 (1): FNO75_0509 [QEN24645.1]
GT119 (1): FNO75_0544 (FtsW) [QEN24671.1]
GTnc (2): FNO75_1261 [QEN25247.1]; FNO75_1315 [QEN25292.1]
CE9 (1): FNO75_1156 [QEN25164.1]
CE11 (1): FNO75_0142 (LpxC) [QEN24342.1]
AA10 (1): FNO75_1584 (fragment) [QEN25522.1]
AA10+CBM73 (1): FNO75_1585 (fragment) [QEN25523.1]
CBM48+GH13 (2): FNO75_0504 [QEN24640.1]; FNO75_0505 (GlgB) [QEN24641.1]

This is Francisella orientalis FNO75.